Organism: Danio rerio

Inferred computationally, by protein orthology, from the curated human pathway; names of forms and residue numbers follow that pathway's proteins.

Steps, following the curated links (steps without a link are placed after those that make their inputs):

Step 1: CDO binds BOC
Reaction: CDON + BOC-1 -> CDO:BOC
Takes place in: plasma membrane
Where:
  CDO:BOC = complex of CDON, BOC-1
PMID: 9786951, 11782431
Next: step 2

Step 2: CDO binds promyogenic cadherins
Reaction: CDO:BOC + Trans-cadherin homodimers -> CDO:BOC:Trans-cadherin homodimer:catenin
Takes place in: plasma membrane
Where:
  Trans-cadherin homodimers = complex of 2 Cadherin:Catenin
  Cadherin:Catenin = complex of alpha/beta catenin, Promyogenic cadherins
  alpha/beta catenin = any of CTNNB1, CTNNA2, CTNNA1
  Promyogenic cadherins = any of CDH15, CDH2, CDH4
  CDO:BOC:Trans-cadherin homodimer:catenin = complex of CDO:BOC, Trans-cadherin homodimers
PMID: 15520228, 12634428, 20160094

Step 3: Nuclear translocation of p38 MAPK
Reaction: pp38 alpha/beta/gamma:ABL1:JLP:CDO complex [plasma membrane] -> ABL1:JLP:CDO complex [plasma membrane] + phospho-p38 alpha/beta/gamma MAPK [nucleoplasm]
Where:
  pp38 alpha/beta/gamma:ABL1:JLP:CDO complex = complex of ABL1:JLP:CDO complex, Phospho-p38 MAPK alpha/beta/gamma
  ABL1:JLP:CDO complex = complex of F8W2F9, Cadherin-catenin:JLP:CDO:BOC:Bnip2-Cdc42
  Cadherin-catenin:JLP:CDO:BOC:Bnip2-Cdc42 = complex of spag9a, Cadherin-catenin:CDO:BOC:Bnip2:CDC42-GTP
  Cadherin-catenin:CDO:BOC:Bnip2:CDC42-GTP = complex of CDC42:GTP, Cadherin-catenin:CDO:BOC:Bnip2
  CDC42:GTP = complex of CDC42, GTP
  Cadherin-catenin:CDO:BOC:Bnip2 = complex of BNIP2, CDO:BOC:Trans-cadherin homodimer:catenin
  Phospho-p38 MAPK alpha/beta/gamma = any of p-T180,Y182-MAPK11 (mapk11), Homologues of p-T180,Y182-MAPK14, p-T183,Y185-MAPK12 (mapk12a)
  p-T180,Y182-MAPK11 (mapk11): with O-phospho-L-threonine at 180, O4'-phospho-L-tyrosine at 182
  Homologues of p-T180,Y182-MAPK14 = any of p-T180,Y182-MAPK14 (mapk14b), p-T180,Y182-MAPK14 (mapk14a)
  p-T180,Y182-MAPK14 (mapk14b): with O-phospho-L-threonine at 180, O4'-phospho-L-tyrosine at 182
  p-T180,Y182-MAPK14 (mapk14a): with O-phospho-L-threonine at 180, O4'-phospho-L-tyrosine at 182
  p-T183,Y185-MAPK12 (mapk12a): with O-phospho-L-threonine at 183, O-phospho-L-threonine at 185
  phospho-p38 alpha/beta/gamma MAPK = any of p-T180,Y182-MAPK11 (mapk11), Homologues of p-T180,Y182-MAPK14, MAPK12 (mapk12a)
PMID: 10601328, 19564926

Participating genes (16): A3QJU6, F8W2F9, bnip2, boc, cdh15, cdh2, cdh4, cdon, ctnna1, ctnna2, ctnnb1, mapk11, mapk12a, mapk14a, mapk14b, spag9a

These steps make up the pathway: Myogenesis
Reactome R-DRE-525793; GO: positive regulation of muscle cell differentiation (GO:0051149)

Part of: Developmental Biology

PMID: 15923648